Membrane bioenergetics in Mycobacterium iranicum DSM 45541
Subsystem of EMBL GEMs Mycobacterium iranicum DSM 45541, a genome-scale metabolic model of Mycobacterium iranicum DSM 45541. It holds 3 reactions and 2 genes.
The model file names no subsystems; reactions are grouped by the subsystem or pathway that their identifiers have in BiGG, VMH, KEGG or MetaCyc, so a group may be only a fragment of its pathway.

- FMN + H+ + NADPH => NADP+ + Flavin mononucleotide reduced in the cytosol. FMN reductase  NADPH dependent, no gene assigned.
- H+ + NADH + Menaquinone 7 => NAD+ + Menaquinol 7 in the cytosol. NADH dehydrogenase  Menaquinone 7  no proton, encoded by ACZ02S_RS15330 or WP_085178304.1.
- 2 H+ [cytosol] + Nitrate [cytosol] + Menaquinol 7 [cytosol] => H2O [cytosol] + Nitrite [cytosol] + 2 H+ [extracellular space] + Menaquinone 7 [cytosol]. Nitrate reductase, no gene assigned.

Genes: ACZ02S_RS15330, WP_085178304.1